Platelet activation - Panthera leo (lion)
KEGG pathway plez04611
Organism: Panthera leo (lion) (Eukaryotes > Animals > Mammals > Carnivora)
Projected from a reference pathway through KEGG orthologs, so not all of it need apply to this organism.
Class: Organismal Systems > Immune system

## Interactions and regulation (reference wiring, genes placed by orthology)
Thromboxane A2 activates TBXA2R.
TBXA2R activates GNA13 and GNAQ.
GNA13 activates ARHGEF1/ARHGEF12.
ARHGEF1/ARHGEF12 activates RHOA.
RHOA activates ROCK1/ROCK2.
ROCK1/ROCK2 activates PPP1CA group (PPP1CA, PPP1CC, PPP1CB, PPP1R12A) by phosphorylation.
PPP1CA group activates MYL12B/122203924 [MYL12] by dephosphorylation.
GNAQ activates PLCB3 group (PLCB3, PLCB1, PLCB4, PLCB2).
PLCB3 group activates D-myo-Inositol 1,4,5-trisphosphate and Diacylglycerol.
D-myo-Inositol 1,4,5-trisphosphate activates ITPR1/ITPR2/ITPR3.
Diacylglycerol activates PRKCZ/PRKCI and RASGRP1/RASGRP2.
RASGRP1/RASGRP2 activates RAP1A/RAP1B.
RASGRP1/RASGRP2 indirectly activates PLA2G4A group (PLA2G4A, PLA2G4F, PLA2G4E, PLA2G4D).
RAP1A/RAP1B activates APBB1IP.
APBB1IP activates TLN1/TLN2.
TLN1/TLN2 activates ITGA2B group (ITGA2B, 122205880 [ITGB3], 122212794 [ITGB3], 122212796 [ITGB3]).
ITGA2B group activates GNA13.
ITGA2B group binds FGA/FGB/FGG.
GNA13 activates SRC.
SRC activates ARHGAP35 by phosphorylation.
ARHGAP35 inhibits RHOA.
PLA2G4A group activates Arachidonate.
PRKCZ/PRKCI activates RAP1A/RAP1B.
F2 activates F2R/F2RL3.
F2R/F2RL3 activates GNA13 and GNAQ.
STIM1 indirectly activates ORAI1.
ADP activates P2RY1 and P2RY12.
P2RY1 activates GNAQ.
P2RY12 activates GNAI1/GNAI2/GNAI3.
GNAI1/GNAI2/GNAI3 activates PIK3CG/PIK3R6/PIK3R5.
GNAI1/GNAI2/GNAI3 inhibits ADCY1 group (ADCY1, ADCY2, ADCY3, ADCY4, ADCY5, ADCY6, ADCY7, ADCY8, ADCY9).
ADCY1 group activates 3',5'-Cyclic AMP.
3',5'-Cyclic AMP inhibits ITPR1/ITPR2/ITPR3.
3',5'-Cyclic AMP activates PRKACA/PRKACB.
PRKACA/PRKACB activates VASP by phosphorylation.
VASP activates ACTG1/ACTB.
ACTG1/ACTB activates ITGA2B group.
Calcium cation activates MYLK group (MYLK, MYLK3, MYLK2, MYLK4) and RASGRP1/RASGRP2.
MYLK group activates MYL12B/122203924 [MYL12] by phosphorylation.
FERMT3 activates ITGA2B group.
COL1A1/COL1A2/COL3A1 activates GP6 and ITGA2/ITGB1.
GP6 binds LYN, FYN and FCER1G.
FCER1G binds SYK.
FCER1G activates PIK3CA group (PIK3CA, PIK3CD, PIK3CB, PIK3R2, PIK3R1, 122226940 [PIK3R1_2_3]).
PIK3CA group indirectly activates the complex of LCP2 + PLCG2 and AKT2/AKT3/AKT1.
AKT2/AKT3/AKT1 activates NOS3 by phosphorylation.
NOS3 activates Nitric oxide.
Nitric oxide activates GUCY1A2 group (GUCY1A2, GUCY1A1, GUCY1B1, 122228940 [GUCY1B]).
GUCY1A2 group activates 3',5'-Cyclic GMP.
3',5'-Cyclic GMP activates PRKG1/PRKG2.
PRKG1/PRKG2 activates MAPK14 group (MAPK14, MAPK13, MAPK12, MAPK11).
MAPK14 group activates MAPK1/MAPK3.
MAPK1/MAPK3 indirectly activates PLA2G4A group.
FYN activates FCER1G by phosphorylation.
LYN activates FCER1G by phosphorylation.
ITGA2/ITGB1 activates PIK3CA group.
Prostaglandin I2 activates PTGIR.
PTGIR activates GNAS/122215360 [GNAS].
GNAS/122215360 [GNAS] activates ADCY1 group.
Phosphatidylinositol-3,4,5-trisphosphate activates RASGRP1/RASGRP2 and AKT2/AKT3/AKT1.
SYK activates PLCG2.
PLCG2 activates D-myo-Inositol 1,4,5-trisphosphate and Diacylglycerol.
ADAMTS13 inhibits VWF.
VWF activates the complex of GP1BA + GP9 + GP5.
The complex of GP1BA + GP9 + GP5 binds LYN.
The complex of GP1BA + GP9 + GP5 activates PIK3CA group.
PTGS1 activates Prostaglandin H2 and Prostaglandin G2.
TBXAS1 activates Thromboxane A2.

## Genes
PTGS1 (122205053): prostaglandin-endoperoxide synthase 1 [K00509; EC 1.14.99.1]
MYLK (122198480): myosin-light-chain kinase [K00907; EC 2.7.11.18]
MYLK3 (122208940): myosin-light-chain kinase [K00907; EC 2.7.11.18]
MYLK2 (122214926): myosin-light-chain kinase [K00907; EC 2.7.11.18]
MYLK4 (122220641): myosin-light-chain kinase [K00907; EC 2.7.11.18]
PIK3CA (122198690): phosphatidylinositol-4,5-bisphosphate 3-kinase catalytic subunit alpha/beta/delta [K00922; EC 2.7.1.153]
PIK3CD (122227659): phosphatidylinositol-4,5-bisphosphate 3-kinase catalytic subunit alpha/beta/delta [K00922; EC 2.7.1.153]
PIK3CB (122229483): phosphatidylinositol-4,5-bisphosphate 3-kinase catalytic subunit alpha/beta/delta [K00922; EC 2.7.1.153]
F2 (122199736): coagulation factor II (thrombin) [K01313; EC 3.4.21.5]
TBXAS1 (122212441): thromboxane-A synthase [K01832; EC 5.3.99.5]
PIK3R2 (122214173): phosphoinositide-3-kinase regulatory subunit alpha/beta/delta [K02649]
PIK3R1 (122220865): phosphoinositide-3-kinase regulatory subunit alpha/beta/delta [K02649]
122226940: phosphoinositide-3-kinase regulatory subunit alpha/beta/delta [K02649]
VWF (122224137): von Willebrand factor [K03900]
FGA (122216960): fibrinogen alpha chain [K03903]
FGB (122216961): fibrinogen beta chain [K03904]
FGG (122216959): fibrinogen gamma chain [K03905]
F2R (122221839): coagulation factor II (thrombin) receptor [K03914]
F2RL3 (122213356): coagulation factor II (thrombin) receptor-like 3 [K04236]
PTGIR (122208761): prostacyclin receptor [K04263]
TBXA2R (122213762): thromboxane A2 receptor [K04264]
P2RY1 (122198451): P2Y purinoceptor 1 [K04270]
P2RY12 (122198561): P2Y purinoceptor 12 [K04298]
PRKACA (122214051): protein kinase A [K04345; EC 2.7.11.11]
PRKACB (122227724): protein kinase A [K04345; EC 2.7.11.11]
RASGRP1 (122222205): RAS guanyl-releasing protein 1 [K04350]
RAP1A (122228387): Ras-related protein Rap-1A [K04353]
MAPK1 (122203763): mitogen-activated protein kinase 1/3 [K04371; EC 2.7.11.24]
MAPK3 (122209715): mitogen-activated protein kinase 1/3 [K04371; EC 2.7.11.24]
MAPK14 (122219824): p38 MAP kinase [K04441; EC 2.7.11.24]
MAPK13 (122219827): p38 MAP kinase [K04441; EC 2.7.11.24]
MAPK12 (122225290): p38 MAP kinase [K04441; EC 2.7.11.24]
MAPK11 (122225291): p38 MAP kinase [K04441; EC 2.7.11.24]
AKT2 (122209105): RAC serine/threonine-protein kinase [K04456; EC 2.7.11.1]
AKT3 (122212478): RAC serine/threonine-protein kinase [K04456; EC 2.7.11.1]
AKT1 (122223188): RAC serine/threonine-protein kinase [K04456; EC 2.7.11.1]
RHOA (122214341): Ras homolog gene family, member A [K04513]
ROCK1 (122203376): Rho-associated protein kinase 1 [K04514; EC 2.7.11.39]
GNAI1 (122206866): guanine nucleotide-binding protein G(i) subunit alpha [K04630]
GNAI2 (122214373): guanine nucleotide-binding protein G(i) subunit alpha [K04630]
GNAI3 (122228292): guanine nucleotide-binding protein G(i) subunit alpha [K04630]
GNAS (122215356): guanine nucleotide-binding protein G(s) subunit alpha [K04632]
122215360: guanine nucleotide-binding protein G(s) subunit alpha [K04632]
GNAQ (122204407): guanine nucleotide-binding protein G(q) subunit alpha [K04634]
GNA13 (122205798): guanine nucleotide-binding protein subunit alpha-13 [K04639]
ITPR1 (122214597): inositol 1,4,5-triphosphate receptor type 1 [K04958]
ITPR2 (122224364): inositol 1,4,5-triphosphate receptor type 2 [K04959]
ITPR3 (122219786): inositol 1,4,5-triphosphate receptor type 3 [K04960]
ACTG1 (122206094): (RefSeq) actin, cytoplasmic 2 [K05692]
ACTB (122209443): (RefSeq) actin, cytoplasmic 1 [K05692]
FYN (122220286): tyrosine-protein kinase Fyn [K05703; EC 2.7.10.2]
SRC (122215572): tyrosine-protein kinase Src [K05704; EC 2.7.10.2]
ITGB1 (122224037): integrin beta 1 [K05719]
ARHGAP35 (122208988): glucocorticoid receptor DNA-binding factor 1 [K05732]
LYN (122210563): tyrosine-protein kinase Lyn [K05854; EC 2.7.10.2]
SYK (122205142): spleen tyrosine kinase [K05855; EC 2.7.10.2]
PLCB3 (122200177): phosphatidylinositol phospholipase C, beta [K05858; EC 3.1.4.11]
PLCB1 (122215803): phosphatidylinositol phospholipase C, beta [K05858; EC 3.1.4.11]
PLCB4 (122215806): phosphatidylinositol phospholipase C, beta [K05858; EC 3.1.4.11]
PLCB2 (122222194): phosphatidylinositol phospholipase C, beta [K05858; EC 3.1.4.11]
PLCG2 (122207910): phosphatidylinositol phospholipase C, gamma-2 [K05859; EC 3.1.4.11]
PRKCI (122230235): atypical protein kinase C iota type [K06069; EC 2.7.11.13]
COL1A1 (122206593): collagen type I alpha [K06236]
COL1A2 (122207787): collagen type I alpha [K06236]
GP5 (122198659): platelet glycoprotein V [K06260]
GP1BA (122206235): platelet glycoprotein Ib alpha chain [K06261]
GP9 (122204559): platelet glycoprotein IX [K06263]
GP6 (122207976): platelet glycoprotein VI [K06264]
PPP1CA (122199565): (RefSeq) serine/threonine-protein phosphatase PP1-alpha catalytic subunit [K06269; EC 3.1.3.16]
PPP1CC (122203189): (RefSeq) serine/threonine-protein phosphatase PP1-gamma catalytic subunit [K06269; EC 3.1.3.16]
PPP1CB (122216474): (RefSeq) serine/threonine-protein phosphatase PP1-beta catalytic subunit [K06269; EC 3.1.3.16]
PPP1R12A (122224860): protein phosphatase 1 regulatory subunit 12A [K06270]
TLN1 (122204978): talin [K06271]
TLN2 (122221954): talin [K06271]
VASP (122209163): vasodilator-stimulated phosphoprotein isoform X1 [K06274]
ITGA2B (122206566): integrin alpha 2B [K06476]
ITGA2 (122226642): integrin alpha 2 [K06481]
122205880: integrin beta-3-like [K06493]
122212794: integrin beta-3 [K06493]
122212796: integrin beta-3-like [K06493]
LCP2 (122224744): lymphocyte cytosolic protein 2 [K07361]
PRKG1 (122201753): cGMP-dependent protein kinase 1 [K07376; EC 2.7.11.12]
ARHGEF12 (122201026): Rho guanine nucleotide exchange factor 12 [K07532]
RAP1B (122224810): Ras-related protein Rap-1B [K07836]
FCER1G (122211645): high affinity immunoglobulin epsilon receptor subunit gamma [K07983]
ADCY1 (122205274): adenylate cyclase 1 [K08041; EC 4.6.1.1]
ADCY2 (122228354): adenylate cyclase 2 [K08042; EC 4.6.1.1]
ADCY3 (122216552): adenylate cyclase 3 [K08043; EC 4.6.1.1]
ADCY4 (122222398): adenylate cyclase 4 [K08044; EC 4.6.1.1]
ADCY5 (122198936): adenylate cyclase 5 [K08045; EC 4.6.1.1]
ADCY6 (122224489): adenylate cyclase 6 [K08046; EC 4.6.1.1]
ADCY7 (122207782): adenylate cyclase 7 [K08047; EC 4.6.1.1]
ADCY8 (122210738): adenylate cyclase 8 [K08048; EC 4.6.1.1]
ADCY9 (122210318): adenylate cyclase 9 [K08049; EC 4.6.1.1]
SNAP23 (122222148): synaptosomal-associated protein 23 [K08508]
VAMP8 (122216276): vesicle-associated membrane protein 8 [K08512]
ADAMTS13 (122204474): a disintegrin and metalloproteinase with thrombospondin motifs 13 [K08627; EC 3.4.24.87]
GUCY1A2 (122199578): guanylate cyclase soluble subunit alpha [K12318; EC 4.6.1.2]
GUCY1A1 (122217762): guanylate cyclase soluble subunit alpha [K12318; EC 4.6.1.2]
GUCY1B1 (122217760): guanylate cyclase soluble subunit beta [K12319; EC 4.6.1.2]
122228940: guanylate cyclase soluble subunit beta [K12319; EC 4.6.1.2]
ARHGEF1 (122207921): Rho guanine nucleotide exchange factor 1 [K12330]
RASGRP2 (122199454): RAS guanyl-releasing protein 2 [K12361]
122203924: myosin regulatory light polypeptide 9 [K12757]
MYL12B (122203925): (RefSeq) myosin regulatory light chain 12B [K12757]
NOS3 (122213005): nitric-oxide synthase, endothelial [K13242; EC 1.14.13.39]
ORAI1 (122203681): calcium release-activated calcium channel protein 1 [K16056]
STIM1 (122200322): stromal interaction molecule 1 [K16059]
PLA2G4A (122212362): cytosolic phospholipase A2 [K16342; EC 3.1.1.4]
PLA2G4F (122222140): cytosolic phospholipase A2 [K16342; EC 3.1.1.4]
PLA2G4E (122222141): cytosolic phospholipase A2 [K16342; EC 3.1.1.4]
PLA2G4D (122222555): cytosolic phospholipase A2 [K16342; EC 3.1.1.4]
FERMT3 (122199770): kindlin 3 [K17084]
ROCK2 (122216616): Rho-associated protein kinase 2 [K17388; EC 2.7.11.39]
APBB1IP (122223988): amyloid beta A4 precursor protein-binding family B member 1-interacting protein [K17704]
PRKCZ (122227377): atypical protein kinase C zeta type [K18952; EC 2.7.11.13]
PRKG2 (122217091): cGMP-dependent protein kinase 2 [K19477; EC 2.7.11.12]
COL3A1 (122226373): collagen type III alpha [K19720]
PIK3CG (122206263): phosphatidylinositol-4,5-bisphosphate 3-kinase catalytic subunit gamma [K21289; EC 2.7.1.153]
PIK3R6 (122206712): phosphoinositide-3-kinase regulatory subunit 5/6 [K21290]
PIK3R5 (122207133): phosphoinositide-3-kinase regulatory subunit 5/6 [K21290]
